Organism: Hafnia paralvei. Proteins placed by automatic annotation (unreviewed entries).

Other members. Genes: arnT (CJD50_19455, A0A2A2M927)

Pathway: 4-amino-4-deoxy-beta-L-arabinose-lipid A biosynthesis (lipopolysaccharide metabolism) in Hafnia paralvei.
